L-isoleucine biosynthesis in Microbacterium telephonicum

Class: Amino-acid biosynthesis. Proteins placed by automatic annotation (unreviewed entries).

Sub-pathway: L-isoleucine from 2-oxobutanoate
Step 1 of 4: acetolactate synthase (EC 2.2.1.6). Genes: C7474_1565 (A0A498C327), C7474_1566 (A0A498CAI7)
  2 pyruvate + H(+) = (2S)-2-acetolactate + CO2 [RHEA:25249]
Step 2 of 4: ketol-acid reductoisomerase (NADP(+)) (EC 1.1.1.86); ketol-acid reductoisomerase [NAD(P)(+)] (EC 1.1.1.383). Genes: ilvC (C7474_1564, A0A498C4K4)
  (2R)-2,3-dihydroxy-3-methylbutanoate + NADP(+) = (2S)-2-acetolactate + NADPH + H(+) [RHEA:22068]
  (2R,3R)-2,3-dihydroxy-3-methylpentanoate + NADP(+) = (S)-2-ethyl-2-hydroxy-3-oxobutanoate + NADPH + H(+) [RHEA:13493]
Step 3 of 4: dihydroxy-acid dehydratase (EC 4.2.1.9). Genes: ilvD (C7474_1567, A0A498C333)
  (2R,3R)-2,3-dihydroxy-3-methylpentanoate = (S)-3-methyl-2-oxopentanoate + H2O [RHEA:27694]
  (2R)-2,3-dihydroxy-3-methylbutanoate = 3-methyl-2-oxobutanoate + H2O [RHEA:24809]
Step 4 of 4: branched-chain-amino-acid transaminase (EC 2.6.1.42). Genes: C7474_1556 (A0A498CAH3)
  L-valine + 2-oxoglutarate = 3-methyl-2-oxobutanoate + L-glutamate [RHEA:24813]
  L-leucine + 2-oxoglutarate = 4-methyl-2-oxopentanoate + L-glutamate [RHEA:18321]
  L-isoleucine + 2-oxoglutarate = (S)-3-methyl-2-oxopentanoate + L-glutamate [RHEA:24801]

Not placed at a step:
Other members. Genes: C7474_1144 (A0A498C115)
